Organism: Stenomitos frigidus ULC18. Proteins placed by automatic annotation (unreviewed entries).

Sub-pathway: spermidine from putrescine
Step 1 of 1: spermidine synthase (EC 2.5.1.16). Genes: speE (C7B82_24985, A0A2T1DWT9)
  S-adenosyl 3-(methylsulfanyl)propylamine + putrescine = S-methyl-5'-thioadenosine + spermidine + H(+) [RHEA:12721]

Pathway: spermidine biosynthesis (amine and polyamine biosynthesis) in Stenomitos frigidus ULC18.
